Tyrosine metabolism - Komagataella phaffii
KEGG pathway ppa00350
Organism: Komagataella phaffii (Eukaryotes > Fungi > Ascomycetes > Pichiomycetes)
Derived from the reference map by orthology, which does not show that the pathway is active here.
Class: Metabolism > Amino acid metabolism

[Reactions]
- L-Tyrosine <=> 3-(4-Hydroxyphenyl)pyruvate. L-Tyrosine + 2-Oxoglutarate <=> 3-(4-Hydroxyphenyl)pyruvate + L-Glutamate (R00734, EC 2.6.1.1, 2.6.1.5, 2.6.1.57, 2.6.1.9). Catalysed by histidinol-phosphate aminotransferase: PAS_chr2-1_0684; aromatic amino acid aminotransferase I / 2-aminoadipate transaminase: PAS_chr1-4_0608; aromatic amino acid aminotransferase II: PAS_chr1-3_0154, PAS_chr4_0147; aspartate aminotransferase, cytoplasmic: PAS_chr4_0974; aspartate aminotransferase, mitochondrial: Cytosolic aspartate aminotransferase (PAS_chr1-1_0200).
- 3-(4-Hydroxyphenyl)pyruvate => Homogentisate. 3-(4-Hydroxyphenyl)pyruvate + Oxygen <=> Homogentisate + CO2 (R02521, EC 1.13.11.27). Catalysed by 4-hydroxyphenylpyruvate dioxygenase: PAS_chr4_0335.
- Tyramine => 4-Hydroxyphenylacetaldehyde. Tyramine + H2O + Oxygen <=> 4-Hydroxyphenylacetaldehyde + Ammonia + Hydrogen peroxide (R02382, EC 1.4.3.21). Catalysed by primary-amine oxidase: PAS_chr1-4_0441, PAS_chr2-1_0307, PAS_chr4_0621.
- 3-Fumarylpyruvate => Pyruvate + Fumarate. 3-Fumarylpyruvate + H2O <=> Fumarate + Pyruvate (R01085, EC 3.7.1.5). Catalysed by acylpyruvate hydrolase: PAS_chr1-1_0164.
- L-Tyrosine <=> 3-(4-Hydroxyphenyl)pyruvate. L-Tyrosine + Pyruvate <=> 3-(4-Hydroxyphenyl)pyruvate + L-Alanine (R09254, EC 2.6.1.58). Catalysed by aromatic amino acid aminotransferase II: PAS_chr1-3_0154, PAS_chr4_0147.
- Succinate semialdehyde => Succinate. Succinate semialdehyde + NAD+ + H2O <=> Succinate + NADH + H+ (R00713, EC 1.2.1.16). Catalysed by succinate-semialdehyde dehydrogenase / glutarate-semialdehyde dehydrogenase: PAS_chr1-3_0024.
- Succinate semialdehyde => Succinate. Succinate semialdehyde + NADP+ + H2O <=> Succinate + NADPH + H+ (R00714, EC 1.2.1.16, 1.2.1.79). Catalysed by succinate-semialdehyde dehydrogenase / glutarate-semialdehyde dehydrogenase: PAS_chr1-3_0024.
- Dopamine => 3,4-Dihydroxyphenylacetaldehyde. Dopamine + H2O + Oxygen <=> 3,4-Dihydroxyphenylacetaldehyde + Ammonia + Hydrogen peroxide (R04300, EC 1.4.3.21). Catalysed by primary-amine oxidase: PAS_chr1-4_0441, PAS_chr2-1_0307, PAS_chr4_0621.
- 3,4-Dihydroxyphenylethyleneglycol <=> 3,4-Dihydroxymandelaldehyde. 3,4-Dihydroxyphenylethyleneglycol + NAD+ <=> 3,4-Dihydroxymandelaldehyde + NADH + H+ (R04880, EC 1.1.1.1). Catalysed by S-(hydroxymethyl)glutathione dehydrogenase / alcohol dehydrogenase: PAS_chr3_1028; alcohol dehydrogenase, propanol-preferring: PAS_chr2-1_0472.
